A KEGG organism pathway
Organism: Flavobacterium azooxidireducens (Prokaryotes > Bacteria > Bacteroidota > Flavobacterium)
Derived from the reference map by orthology, which does not show that the pathway is active here.

## Reaction sequence 1
Step 1: Pyruvate + Thiamin diphosphate => 2-(alpha-Hydroxyethyl)thiamine diphosphate. Pyruvate + Thiamin diphosphate <=> 2-(alpha-Hydroxyethyl)thiamine diphosphate + CO2 (R00014, EC 1.2.4.1). Catalysed by pyruvate dehydrogenase E1 component subunit alpha: pdhA (M0M57_03150); pyruvate dehydrogenase E1 component subunit beta: M0M57_09330.
Step 2: 2-(alpha-Hydroxyethyl)thiamine diphosphate + Enzyme N6-(lipoyl)lysine <=> [Dihydrolipoyllysine-residue acetyltransferase] S-acetyldihydrolipoyllysine + Thiamin diphosphate (R03270, EC 1.2.4.1). Catalysed by pyruvate dehydrogenase E1 component subunit alpha: pdhA; pyruvate dehydrogenase E1 component subunit beta: M0M57_09330.
Step 3: [Dihydrolipoyllysine-residue acetyltransferase] S-acetyldihydrolipoyllysine => Acetyl-CoA + Enzyme N6-(dihydrolipoyl)lysine. Acetyl-CoA + Enzyme N6-(dihydrolipoyl)lysine <=> CoA + [Dihydrolipoyllysine-residue acetyltransferase] S-acetyldihydrolipoyllysine (R02569, EC 2.3.1.12). Catalysed by pyruvate dehydrogenase E2 component (dihydrolipoyllysine-residue acetyltransferase): M0M57_03155.
* Alternative to steps 1-3: Pyruvate => Acetyl-CoA. Pyruvate + CoA + NAD+ <=> Acetyl-CoA + CO2 + NADH + H+ (R00209, EC 1.2.1.104). Catalysed by pyruvate dehydrogenase E1 component subunit alpha: pdhA; pyruvate dehydrogenase E1 component subunit beta: M0M57_09330; dihydrolipoyl dehydrogenase: lpdA (M0M57_01505), lpdA (M0M57_01540); pyruvate dehydrogenase E2 component (dihydrolipoyllysine-residue acetyltransferase): M0M57_03155.
Step 4: Enzyme N6-(dihydrolipoyl)lysine <=> Enzyme N6-(lipoyl)lysine. Enzyme N6-(dihydrolipoyl)lysine + NAD+ <=> Enzyme N6-(lipoyl)lysine + NADH + H+ (R07618, EC 1.8.1.4). Catalysed by dihydrolipoyl dehydrogenase: lpdA.

## Reaction sequence 2
Step 1: Octanoyl-[acp] => [Lipoyl-carrier protein E2]-N6-octanoyl-L-lysine. Octanoyl-[acp] + Lipoyl-carrier protein E2 <=> [Lipoyl-carrier protein E2]-N6-octanoyl-L-lysine + Acyl-carrier protein (R12427, EC 2.3.1.181). Catalysed by lipoyl(octanoyl) transferase: lipB (M0M57_02485).
Step 2: [Lipoyl-carrier protein E2]-N6-octanoyl-L-lysine => Enzyme N6-(dihydrolipoyl)lysine. [Lipoyl-carrier protein E2]-N6-octanoyl-L-lysine + [Fe-S] cluster scaffold protein carrying a [4Fe-4S]2+ cluster + 2 S-Adenosyl-L-methionine + 2 Reduced [2Fe-2S] ferredoxin + 8 H+ <=> Enzyme N6-(dihydrolipoyl)lysine + [Fe-S] cluster scaffold protein + 2 Hydrogen sulfide + 4 Fe2+ + 2 L-Methionine + 2 5'-Deoxyadenosine + 2 Oxidized [2Fe-2S] ferredoxin (R12423, EC 2.8.1.8). Catalysed by lipoyl synthase: lipA (M0M57_10900).
Step 3: From the substrate of step 1: Octanoyl-[acp] => [Glycine cleavage system H]-N6-octanoyl-L-lysine. Octanoyl-[acp] + Glycine cleavage system H <=> [Glycine cleavage system H]-N6-octanoyl-L-lysine + Acyl-carrier protein (R12428, EC 2.3.1.181). Catalysed by lipoyl(octanoyl) transferase: lipB.
Step 4: [Glycine cleavage system H]-N6-octanoyl-L-lysine => Dihydrolipoylprotein. [Glycine cleavage system H]-N6-octanoyl-L-lysine + [Fe-S] cluster scaffold protein carrying a [4Fe-4S]2+ cluster + 2 S-Adenosyl-L-methionine + 2 Reduced [2Fe-2S] ferredoxin + 8 H+ <=> Dihydrolipoylprotein + [Fe-S] cluster scaffold protein + 2 Hydrogen sulfide + 4 Fe2+ + 2 L-Methionine + 2 5'-Deoxyadenosine + 2 Oxidized [2Fe-2S] ferredoxin (R12424, EC 2.8.1.8). Catalysed by lipoyl synthase: lipA.

## Reaction sequence 3
Step 1: Glycine + Lipoylprotein <=> [Protein]-S8-aminomethyldihydrolipoyllysine + CO2 (R03425, EC 1.4.4.2). Catalysed by glycine cleavage system P protein (glycine dehydrogenase): gcvP (M0M57_09665).
Step 2: [Protein]-S8-aminomethyldihydrolipoyllysine + Tetrahydrofolate <=> Dihydrolipoylprotein + 5,10-Methylenetetrahydrofolate + Ammonia (R04125, EC 2.1.2.10). Catalysed by glycine cleavage system T protein (aminomethyltransferase): gcvT (M0M57_15050).
Step 3: Dihydrolipoylprotein <=> Lipoylprotein. Dihydrolipoylprotein + NAD+ <=> Lipoylprotein + NADH + H+ (R03815, EC 1.8.1.4). Catalysed by dihydrolipoyl dehydrogenase: lpdA.
Step 4: From the substrate of step 2: Glycine + Tetrahydrofolate => Ammonia + 5,10-Methylenetetrahydrofolate. Glycine + Tetrahydrofolate + NAD+ <=> 5,10-Methylenetetrahydrofolate + Ammonia + CO2 + NADH + H+ (R01221, EC 1.4.1.27). Catalysed by glycine cleavage system P protein (glycine dehydrogenase): gcvP; dihydrolipoyl dehydrogenase: lpdA; glycine cleavage system T protein (aminomethyltransferase): gcvT; glycine cleavage system H protein: gcvH (M0M57_04575).

## Further reactions
* 2-Oxoglutarate + Thiamin diphosphate => 3-Carboxy-1-hydroxypropyl-ThPP. 2-Oxoglutarate + Thiamin diphosphate <=> 3-Carboxy-1-hydroxypropyl-ThPP + CO2 (R00621, EC 1.2.4.2). Catalysed by 2-oxoglutarate dehydrogenase E1 component: M0M57_08245.
* 3-Carboxy-1-hydroxypropyl-ThPP + Enzyme N6-(lipoyl)lysine <=> [Dihydrolipoyllysine-residue succinyltransferase] S-succinyldihydrolipoyllysine + Thiamin diphosphate (R03316, EC 1.2.4.2). Catalysed by 2-oxoglutarate dehydrogenase E1 component: M0M57_08245.
* Links Thiamin diphosphate + 3-Methyl-2-oxobutanoic acid and 2-Methyl-1-hydroxypropyl-ThPP. 3-Methyl-2-oxobutanoic acid + Thiamin diphosphate <=> 2-Methyl-1-hydroxypropyl-ThPP + CO2 (R07599, EC 1.2.4.4). Catalysed by 2-oxoisovalerate dehydrogenase E1 component: M0M57_15840, M0M57_02590.
* Links 2-Methyl-1-hydroxypropyl-ThPP + Enzyme N6-(lipoyl)lysine and Thiamin diphosphate + [Dihydrolipoyllysine-residue (2-methylpropanoyl)transferase] S-(2-methylpropanoyl)dihydrolipoyllysine. 2-Methyl-1-hydroxypropyl-ThPP + Enzyme N6-(lipoyl)lysine <=> [Dihydrolipoyllysine-residue (2-methylpropanoyl)transferase] S-(2-methylpropanoyl)dihydrolipoyllysine + Thiamin diphosphate (R07600, EC 1.2.4.4). Catalysed by 2-oxoisovalerate dehydrogenase E1 component: M0M57_15840, M0M57_02590.
* Links Thiamin diphosphate + 4-Methyl-2-oxopentanoate and 3-Methyl-1-hydroxybutyl-ThPP. 4-Methyl-2-oxopentanoate + Thiamin diphosphate <=> 3-Methyl-1-hydroxybutyl-ThPP + CO2 (R07601, EC 1.2.4.4). Catalysed by 2-oxoisovalerate dehydrogenase E1 component: M0M57_15840, M0M57_02590.
* Links 3-Methyl-1-hydroxybutyl-ThPP + Enzyme N6-(lipoyl)lysine and Thiamin diphosphate + [Dihydrolipoyllysine-residue (2-methylpropanoyl)transferase] S-(3-methylbutanoyl)dihydrolipoyllysine. 3-Methyl-1-hydroxybutyl-ThPP + Enzyme N6-(lipoyl)lysine <=> [Dihydrolipoyllysine-residue (2-methylpropanoyl)transferase] S-(3-methylbutanoyl)dihydrolipoyllysine + Thiamin diphosphate (R07602, EC 1.2.4.4). Catalysed by 2-oxoisovalerate dehydrogenase E1 component: M0M57_15840, M0M57_02590.
* Links Thiamin diphosphate + (S)-3-Methyl-2-oxopentanoic acid and 2-Methyl-1-hydroxybutyl-ThPP. (S)-3-Methyl-2-oxopentanoic acid + Thiamin diphosphate <=> 2-Methyl-1-hydroxybutyl-ThPP + CO2 (R07603, EC 1.2.4.4). Catalysed by 2-oxoisovalerate dehydrogenase E1 component: M0M57_15840, M0M57_02590.
* Links 2-Methyl-1-hydroxybutyl-ThPP + Enzyme N6-(lipoyl)lysine and Thiamin diphosphate + [Dihydrolipoyllysine-residue (2-methylpropanoyl)transferase] S-(2-methylbutanoyl)dihydrolipoyllysine. 2-Methyl-1-hydroxybutyl-ThPP + Enzyme N6-(lipoyl)lysine <=> [Dihydrolipoyllysine-residue (2-methylpropanoyl)transferase] S-(2-methylbutanoyl)dihydrolipoyllysine + Thiamin diphosphate (R07604, EC 1.2.4.4). Catalysed by 2-oxoisovalerate dehydrogenase E1 component: M0M57_15840, M0M57_02590.
* [Dihydrolipoyllysine-residue succinyltransferase] S-glutaryldihydrolipoyllysine => Enzyme N6-(dihydrolipoyl)lysine + Glutaryl-CoA. Glutaryl-CoA + Enzyme N6-(dihydrolipoyl)lysine <=> CoA + [Dihydrolipoyllysine-residue succinyltransferase] S-glutaryldihydrolipoyllysine (R02571, EC 2.3.1.61). Catalysed by 2-oxoglutarate dehydrogenase E2 component (dihydrolipoamide succinyltransferase): M0M57_01695, M0M57_02600, odhB (M0M57_08260).
* [Dihydrolipoyllysine-residue succinyltransferase] S-succinyldihydrolipoyllysine => Succinyl-CoA + Enzyme N6-(dihydrolipoyl)lysine. Succinyl-CoA + Enzyme N6-(dihydrolipoyl)lysine <=> CoA + [Dihydrolipoyllysine-residue succinyltransferase] S-succinyldihydrolipoyllysine (R02570, EC 2.3.1.61). Catalysed by 2-oxoglutarate dehydrogenase E2 component (dihydrolipoamide succinyltransferase): M0M57_01695, M0M57_02600, odhB.

This pathway is Lipoic acid metabolism - Flavobacterium azooxidireducens.
KEGG pathway faz00785
Class: Metabolism > Metabolism of cofactors and vitamins

## Modules complete in this genome
* Glycine cleavage system (M00621)
* Pyruvate oxidation, pyruvate => acetyl-CoA (M00307)
* Lipoic acid biosynthesis, plants and bacteria, octanoyl-ACP => dihydrolipoyl-E2/H (M00881)
